Pathway: Vancomycin resistance - Aequorivita marisscotiae
KEGG pathway aequ01502
Organism: Aequorivita marisscotiae (Prokaryotes > Bacteria > Bacteroidota > Aequorivita)
Genes are placed on KEGG's reference pathway by orthology. The organism may not use every step.
Only part of this genome's gene assignments is listed here.
Class: Human Diseases > Drug resistance: antimicrobial

Genes
  mraY (QCQ61_01325): phospho-N-acetylmuramoyl-pentapeptide-transferase [K01000; EC 2.7.8.13]
  alr (QCQ61_04305): alanine racemase [K01775; EC 5.1.1.1]
  QCQ61_00980: D-alanine--D-alanine ligase [K01921; EC 6.3.2.4]
  murF (QCQ61_02605): UDP-N-acetylmuramoyl-tripeptide--D-alanyl-D-alanine ligase [K01929; EC 6.3.2.10]
  murG (QCQ61_01310): UDP-N-acetylglucosamine--N-acetylmuramyl-(pentapeptide) pyrophosphoryl-undecaprenol N-acetylglucosamine transferase [K02563; EC 2.4.1.227]
